MapMan bin: Cell division > cytokinesis > cell-plate formation > SNARE cell-plate vesicle fusion complex > Qb-SNARE component NPSN11
Species: Chenopodium quinoa
Database: MapMan bin assignment (MapMan store resource 546)
Identifier: 13.4.2.3.2
Parent bin: Cell division > cytokinesis > cell-plate formation > SNARE cell-plate vesicle fusion complex

Genes assigned to this bin (1):
- aur62018805-ra
